allantoin degradation to ureidoglycolate II (ammonia producing)

Organism: Nelumbo nucifera
Source: SacredlotusCyc enzyme list, placed on PMN pathways by enzyme name (computationally predicted pathway/genome database)

Identifier: PWY-5698
Pathway class: Allantoin Degradation
Part of: allantoin degradation to glyoxylate II
Evidence in the reference record: experimental

Summary (from the reference record of this pathway):
Many organisms that degrade (S)-(+)-allantoin do so with the concomitant production of ammonia. There are two steps in which ammonia can form during allantoin degradation, and the first of them is the conversion of allantoate to (S)-ureidoglycolate by the enzyme allantoate amidohydrolase, which occurs via the intermediate a (-)-ureidoglycine. Other organisms can perform this conversion in a single step with production of urea (see allantoin degradation to ureidoglycolate I (urea producing)).

Steps:
1. (S)-(+)-allantoin [out] + H+ [out] => (S)-(+)-allantoin [in] + H+ [in] (TRANS-RXN0-444; location: inner membrane (sensu Gram-negative Bacteria))
   no enzyme is linked to this step in the database
2. (S)-(+)-allantoin + H2O => H+ + allantoate (EC 3.5.2.5; ALLANTOINASE-RXN)
   enzyme: allantoinase, encoded by LOC104587179
3. 2 H+ + allantoate + H2O => (S)-ureidoglycine + ammonium + CO2 (EC 3.5.3.9; ALLANTOATE-DEIMINASE-RXN)
   enzyme: allantoate amidohydrolase, encoded by LOC104599727
4. (S)-ureidoglycine + H2O => (S)-ureidoglycolate + ammonium (EC 3.5.3.26; URUR-RXN)
   enzyme: (S)-ureidoglycine aminohydrolase, encoded by LOC104606373

Genes (3): LOC104587179, LOC104599727, LOC104606373
